Path2Models BMID000000141114: Citrate cycle (TCA cycle)
Organism: Cyanothece sp. (strain PCC 7424)
25 reactions and 27 genes.
The model assigns no subsystems; reactions are grouped by the KEGG pathway of their KEGG reaction, so a group may be only a fragment of its pathway. Arrows are two-way because the pipeline did not curate directions.

1. oxalosuccinate carboxy-lyase (2-oxoglutarate-forming) (MNXR5404_i), EC 1.1.1.41, 1.1.1.42, 4.1.1.-
   H(+) + oxalatosuccinate(3-) <-> CO(2) + 2-oxoglutarate  (intracellular)
   Genes: PCC7424_0313 or MetaCyc_GJP7_314_MONOMER or MetaCyc_GJP7_3722_MONOMER
   KEGG R00268

2. Isocitrate:NAD+ oxidoreductase (decarboxylating) (MNXR31728_i), EC 1.1.1.286, 1.1.1.41
   NAD(+) + isocitrate(3-) <-> NADH(2-) + CO(2) + 2-oxoglutarate  (intracellular)
   Genes: PCC7424_0313
   KEGG R00709

3. 2-oxoglutarate:ferredoxin oxidoreductase (decarboxylating) (MNXR3972_i), EC 1.2.7.3
   2 H(+) + CO(2) + 2 reduced ferredoxin + succinyl-CoA(5-) <-> CoA + 2 oxidized ferredoxin + 2-oxoglutarate  (intracellular)
   Genes: PCC7424_0247
   KEGG R01197

4. R00621 (MNXR59171_i), EC 1.2.4.2
   2 H(+) + 2-oxoglutarate + Thiamine diphosphate <-> CO(2) + 3-Carboxy-1-hydroxypropyl-ThPP  (intracellular)
   Genes: PCC7424_0247
   KEGG R00621

5. R03316 (MNXR59473_i), EC 1.2.4.2
   [Dihydrolipoyllysine-residue succinyltransferase] S-succinyldihydrolipoyllysine + Thiamine diphosphate <-> 3-Carboxy-1-hydroxypropyl-ThPP + Enzyme N6-(lipoyl)lysine  (intracellular)
   Genes: PCC7424_0247
   KEGG R03316

6. R03270 (MNXR59470_i), EC 1.2.4.1
   H(+) + [Dihydrolipoyllysine-residue acetyltransferase] S-acetyldihydrolipoyllysine + Thiamine diphosphate <-> 2-Hydroxyethyl-ThPP + Enzyme N6-(lipoyl)lysine  (intracellular)
   Genes: PCC7424_0585 or PCC7424_1029 or PCC7424_0247 or PCC7424_0443
   KEGG R03270

7. pyruvate:thiamin diphosphate acetaldehydetransferase (decarboxylating) (MNXR59103_i), EC 1.2.4.1, 2.2.1.6, 4.1.1.1
   H(+) + H(+) + pyruvate + Thiamine diphosphate <-> CO(2) + 2-Hydroxyethyl-ThPP  (intracellular)
   Genes: PCC7424_0585 or PCC7424_1029 or PCC7424_0688 or PCC7424_1457 or PCC7424_4988 or PCC7424_0247 or PCC7424_0443 or MetaCyc_GJP7_588_MONOMER
   KEGG R00014

8. ATP:oxaloacetate carboxy-lyase (transphosphorylating;phosphoenolpyruvate-forming) (MNXR4383_i), EC 4.1.1.49
   CO(2) + ADP + phosphoenolpyruvate <-> ATP + oxaloacetate  (intracellular)
   Genes: PCC7424_2776 or PCC7424_4238 or MetaCyc_GJP7_2811_MONOMER
   KEGG R00341

9. acetyl-CoA:oxaloacetate C-acetyltransferase (thioester-hydrolysing) (MNXR1298_i), EC 2.3.3.1, 2.3.3.3, 4.1.3.7
   H2O + acetyl-CoA(4-) + oxaloacetate <-> H(+) + CoA + citrate  (intracellular)
   Genes: PCC7424_4089 or MetaCyc_GJP7_4137_MONOMER
   KEGG R00351

10. citrate hydro-lyase (cis-aconitate-forming) (MNXR443_i), EC 4.2.1.3, 4.2.1.4
   H2O + cis-aconitate(3-) <-> citrate  (intracellular)
   Genes: PCC7424_3213 or MetaCyc_GJP7_3252_MONOMER
   KEGG R01325

11. acetyl-CoA:oxaloacetate C-acetyltransferase [(pro-S)-carboxymethyl-forming, ADP-phosphorylating] (MNXR389_i), EC 2.3.3.8, 4.1.3.6
   CoA + citrate + ATP <-> acetyl-CoA(4-) + oxaloacetate + ADP + phosphate  (intracellular)
   Genes: PCC7424_4089
   KEGG R00352

12. acetyl-CoA:enzyme N6-(dihydrolipoyl)lysine S-acetyltransferase (MNXR15075_i), EC 2.3.1.12
   dihydrolipoylprotein + acetyl-CoA(4-) <-> CoA + [Dihydrolipoyllysine-residue acetyltransferase] S-acetyldihydrolipoyllysine  (intracellular)
   Genes: PCC7424_0443 or PCC7424_0247 or PCC7424_0585 or PCC7424_1029
   KEGG R02569

13. pyruvate:ferredoxin 2-oxidoreductase (CoA-acetylating) (MNXR56605_i), EC 1.2.7.-, 1.2.7.1
   H(+) + CO(2) + reduced ferredoxin + acetyl-CoA(4-) <-> CoA + oxidized ferredoxin + pyruvate  (intracellular)
   Genes: PCC7424_0247 or PCC7424_0443 or PCC7424_0585 or PCC7424_1029 or PCC7424_2838 or PCC7424_1261
   KEGG R01196

14. (S)-malate:NAD+ oxidoreductase (MNXR3464_i), EC 1.1.1.299, 1.1.1.37, 1.1.1.38
   H(+) + NADH(2-) + oxaloacetate <-> NAD(+) + (S)-malate  (intracellular)
   Genes: PCC7424_2178
   KEGG R00342

15. (S)-malate hydro-lyase (fumarate-forming) (MNXR2338_i), EC 4.2.1.2
   H2O + fumarate(2-) <-> (S)-malate  (intracellular)
   Genes: PCC7424_2970 or MetaCyc_GJP7_3005_MONOMER
   KEGG R01082

16. enzyme N6-(dihydrolipoyl)lysine:NAD+ oxidoreductase (MNXR60456_i), EC 1.8.1.4
   H(+) + NADH(2-) + Enzyme N6-(lipoyl)lysine <-> dihydrolipoylprotein + NAD(+)  (intracellular)
   Genes: PCC7424_0247 or PCC7424_0443 or PCC7424_0585 or PCC7424_1029
   KEGG R07618

17. succinyl-CoA:enzyme N6-(dihydrolipoyl)lysine S-succinyltransferase (MNXR15076_i), EC 2.3.1.61
   dihydrolipoylprotein + succinyl-CoA(5-) <-> CoA + [Dihydrolipoyllysine-residue succinyltransferase] S-succinyldihydrolipoyllysine  (intracellular)
   Genes: PCC7424_0247
   KEGG R02570

18. GTP:oxaloacetate carboxy-lyase (adding GTP;phosphoenolpyruvate-forming) (MNXR55831_i), EC 4.1.1.32
   H(+) + oxaloacetate + GTP <-> CO(2) + GDP(2-) + phosphoenolpyruvate  (intracellular)
   Genes: PCC7424_2776 or PCC7424_4238
   KEGG R00431

19. ITP:oxaloacetate carboxy-lyase (adding ITP; phosphoenolpyruvate-forming) (MNXR57656_i), EC 4.1.1.32, 4.1.1.49
   H(+) + CO(2) + phosphoenolpyruvate + IDP <-> ITP(3-) + oxaloacetate  (intracellular)
   Genes: PCC7424_2776 or PCC7424_4238
   KEGG R00726

20. Succinate:CoA ligase (IDP-forming) (MNXR59181_i), EC 6.2.1.4
   H(+) + phosphate + IDP + succinyl-CoA(5-) <-> CoA + succinate(2-) + ITP(3-)  (intracellular)
   Genes: PCC7424_0299 or PCC7424_0300
   KEGG R00727

21. Succinate:CoA ligase (ADP-forming) (MNXR4958_i), EC 6.2.1.4, 6.2.1.5
   ADP + phosphate + succinyl-CoA(5-) <-> CoA + succinate(2-) + ATP  (intracellular)
   Genes: PCC7424_0299 or PCC7424_0300
   KEGG R00405

22. Succinate:CoA ligase (GDP-forming) (MNXR55927_i), EC 6.2.1.4
   H(+) + CoA + succinate(2-) + GTP <-> GDP(2-) + phosphate + succinyl-CoA(5-)  (intracellular)
   Genes: PCC7424_0299 or PCC7424_0300
   KEGG R00432

23. Succinate:ubiquinone oxidoreductase (MNXR35686_i), EC 1.3.5.1
   succinate(2-) + Ubiquinone <-> Ubiquinol + fumarate(2-)  (intracellular)
   Genes: PCC7424_1687 or PCC7424_5330
   KEGG R02164

24. Isocitrate:NADP+ oxidoreductase (MNXR35657_i), EC 1.1.1.42
   H(+) + oxalatosuccinate(3-) + NADPH <-> NADP(+) + isocitrate(3-)  (intracellular)
   Genes: PCC7424_0313
   KEGG R01899

25. isocitrate hydro-lyase (cis-aconitate-forming) (MNXR30609_i), EC 4.2.1.3
   H2O + cis-aconitate(3-) <-> isocitrate(3-)  (intracellular)
   Genes: PCC7424_3213
   KEGG R01900

Genes: PCC7424_0585, PCC7424_1029, PCC7424_0688, PCC7424_1457, PCC7424_4988, PCC7424_0247, PCC7424_0443, MetaCyc_GJP7_588_MONOMER, PCC7424_2776, PCC7424_4238, MetaCyc_GJP7_2811_MONOMER, PCC7424_0299, PCC7424_0300, PCC7424_0313, MetaCyc_GJP7_314_MONOMER, MetaCyc_GJP7_3722_MONOMER, PCC7424_2970, MetaCyc_GJP7_3005_MONOMER, PCC7424_3213, MetaCyc_GJP7_3252_MONOMER, PCC7424_4089, MetaCyc_GJP7_4137_MONOMER, PCC7424_2178, PCC7424_2838, PCC7424_1261, PCC7424_1687, PCC7424_5330